Pathway: Galactose metabolism - Sulfuriferula sp. AH1
KEGG pathway sulf00052
Organism: Sulfuriferula sp. AH1 (Prokaryotes > Bacteria > Betaproteobacteria > Sulfuriferula)
Genes are placed on KEGG's reference pathway by orthology. The organism may not use every step.
Class: Metabolism > Carbohydrate metabolism

Reactions:
  UDP-alpha-D-galactose <=> UDP-glucose. UDP-glucose <=> UDP-alpha-D-galactose (R00291, EC 5.1.3.2). Catalysed by UDP-glucose 4-epimerase: CAP31_01035, CAP31_06375, CAP31_07435.
  alpha-D-Glucose <=> alpha-D-Glucose 6-phosphate. ATP + alpha-D-Glucose <=> ADP + alpha-D-Glucose 6-phosphate (R01786, EC 2.7.1.2). Catalysed by glucokinase: CAP31_10300.
  D-Glucose 1-phosphate <=> UDP-glucose. UTP + D-Glucose 1-phosphate <=> Diphosphate + UDP-glucose (R00289, EC 2.7.7.9). Catalysed by UTP--glucose-1-phosphate uridylyltransferase: CAP31_11675.
  D-Glucose 1-phosphate <=> alpha-D-Glucose 6-phosphate (R00959, EC 5.4.2.2). Catalysed by phosphoglucomutase: CAP31_09975; phosphomannomutase / phosphoglucomutase: CAP31_10450.
